3-phosphoinositide biosynthesis

Organism: Chromochloris zofingiensis
Source: CzofingiensisCyc enzyme list, placed on PMN pathways by enzyme name (computationally predicted pathway/genome database)

Identifier: PWY-6352
Synonyms: phosphatidylinositol-3,4-bisphosphate biosynthesis; phosphatidylinositol 3-phosphate biosynthesis; phosphatidylinositol-3,4,5-triphosphate biosynthesis
Pathway class: Phospholipid Biosynthesis
Linked pathways: myo-inositol -> myo-inositol biosynthesis
Evidence in the reference record: computational

Summary (from the reference record of this pathway):
Phosphoinositides play a key role in signal transduction in the eukaryotic cell, transmitting signals from the cell surface to modulate intracellular processes. One well known phosphoinositide pathway produces the secondary messengers D-myo-inositol (1,4,5)-trisphosphate and diacylglycerol and is described in D-myo-inositol (1,4,5)-trisphosphate biosynthesis.

The 3-phosphoinositide pathway described here is another one of the major pathways of intracellular signal transduction. At the center of this pathway are the phosphatidylinositol 3-kinases (PI 3-kinases), enzymes that produce the monophosphate phosphatidylinositol 3-phosphate, the bisphosphate phosphatidylinositol 3,4-bisphosphate and the trisphosphate phosphatidylinositol 3,4,5-trisphosphate, all important compounds in signaling cascades that influences a wide variety of cellular functions.

The 3-phosphoinositide pathway has been implicated in growth factor-dependent mitogenesis, membrane ruffling and glucose uptake, cell proliferation, oncogenic transformation, cell survival, cell migration, and intracellular protein trafficking. [PMID 8086005]. Some of the products of the PI 3-kinases, namely phosphatidylinositol 3,4-bisphosphate and the trisphosphate phosphatidylinositol 3,4,5-trisphosphate, are almost absent in quiescent cells but are produced rapidly upon stimulation by a variety of factors, suggesting a likely function as second messengers. In addition, these compounds do not seem to be substrates for phospholipases C [PMID 2553693], and it has been proposed that they may act via the activation of certain protein kinases such as Akt/RAC/PKB and certain protein kinase C isoforms [PMID 8181054, 7798235].

The enzymes responsible for the generation of 3' phosphoinositides, phosphatidylinositol 3-kinases, have been assigned to three classes based on structural similarity, substrate specificity, and probable mechanism of activation [PMID 9247130].

Class I is composed of heterodimeric enzymes, each containing one catalytic subunit, encoded by PIK3CA, PIK3CB, PIK3CG or PIK3CD, and one regulatory subunit, encoded by PIK3R1, PIK3R2, PIK3R3, PIK3R5 or PIK3R6. Even though all class I enzymes can phosphorylate in vitro phosphatidylinositol, a 1-phosphatidyl-1D-myo-inositol 4-phosphate and a 1-phosphatidyl-1D-myo-inositol 4,5-bisphosphate, only the later is beleived to be the in vivo substrate (EC 2.7.1.153).

Class II enzymes are monomeric proteins that are distinguished by a carboxy-terminal C2 (CalB) Ca2+-binding domain [PMID 9632630], and are encoded by PIK3C2A, PIK3C2B and PIK3C2G. They accept several types of substrates, and are the only mammalian enzyme thought to catalyze EC 2.7.1.154.

Class III enzymes are heterodimeric, composed of a catalytic subunit (PIK3C3) and a regulatory subunit (PIK3R4). These enzymes, which are homologs of the yeast Vps34p protein, can only phosphorylate an L-1-phosphatidyl-inositol (EC 2.7.1.137).

Reactions in order:
1. a CDP-diacylglycerol + myo-inositol => a 1-phosphatidyl-1D-myo-inositol + CMP + H+ (EC 2.7.8.11; 2.7.8.11-RXN)
   enzyme: phosphatidylinositol synthase, encoded by Cz17g13240, Cz01g00060
2. a 1-phosphatidyl-1D-myo-inositol + ATP => a 1-phosphatidyl-1D-myo-inositol 3-phosphate + ADP + H+ (EC 2.7.1.137; 1-PHOSPHATIDYLINOSITOL-3-KINASE-RXN)
   enzyme: phosphatidylinositol 3-kinase, encoded by Cz06g18140
3. a 1-phosphatidyl-1D-myo-inositol 3-phosphate + ATP => 1-phosphatidyl-1D-myo-inositol 3,5-bisphosphate + ADP + H+ (EC 2.7.1.150; 2.7.1.150-RXN)
   enzyme: phosphatidylinositol-3-phosphate 5-kinase, encoded by Cz05g16080
   follows step 4
4. 1-phosphatidyl-1D-myo-inositol 3,5-bisphosphate + H2O => a 1-phosphatidyl-1D-myo-inositol 3-phosphate + phosphate (EC 3.1.3; RXN-10938)
   enzyme: PI(3,5)P25'phosphatase, encoded by Cz05g01010, Cz10g05180, Cz05g00210
5. a 1-phosphatidyl-1D-myo-inositol + ATP => a 1-phosphatidyl-1D-myo-inositol 4-phosphate + ADP + H+ (EC 2.7.1.67; 1-PHOSPHATIDYLINOSITOL-KINASE-RXN)
   enzyme: phosphatidylinositol 4-kinase, encoded by Cz02g41200, Cz03g02230, Cz05g29280, Cz08g21050
   follows step 1
6. a 1-phosphatidyl-1D-myo-inositol 4-phosphate + ATP => a 1-phosphatidyl-1D-myo-inositol 4,5-bisphosphate + ADP + H+ (EC 2.7.1.68; 2.7.1.68-RXN)
   enzyme: phosphatidylinositol 4 phosphate 5 kinase, encoded by Cz14g01260, Cz03g20010, Cz01g45250, Cz16g19080, Cz15g19070, Cz08g22130
7. a 1-phosphatidyl-1D-myo-inositol 4,5-bisphosphate + ATP => 1-phosphatidyl-1D-myo-inositol 3,4,5-trisphosphate + ADP + H+ (EC 2.7.1.153; 2.7.1.153-RXN)
   no enzyme is linked to this step in the database
8. a 1-phosphatidyl-1D-myo-inositol 4-phosphate + ATP => a 1-phosphatidyl-1D-myo-inositol 3,4-bisphosphate + ADP + H+ (EC 2.7.1.154; 2.7.1.154-RXN)
   no enzyme is linked to this step in the database
   follows step 5

Genes (17): Cz17g13240, Cz01g00060, Cz06g18140, Cz05g16080, Cz05g01010, Cz10g05180, Cz05g00210, Cz02g41200, Cz03g02230, Cz05g29280, Cz08g21050, Cz14g01260, Cz03g20010, Cz01g45250, Cz16g19080, Cz15g19070, Cz08g22130
